Coenzyme A biosynthesis in Edaphosphingomonas laterariae

Class: Cofactor biosynthesis. Proteins placed by automatic annotation (unreviewed entries).

Sub-pathway: CoA from (R)-pantothenate
Step 1 of 5: pantothenate kinase (EC 2.7.1.33). Genes: coaA (SAMN06295912_11450, A0A239GZA6)
  (R)-pantothenate + ATP = (R)-4'-phosphopantothenate + ADP + H(+) [RHEA:16373]
Step 3 of 5: phosphopantothenoylcysteine decarboxylase (EC 4.1.1.36); phosphopantothenate--cysteine ligase (CTP) (EC 6.3.2.5). Genes: coaBC (SAMN06295912_10727, A0A239EQI9)
  N-[(R)-4-phosphopantothenoyl]-L-cysteine + H(+) = (R)-4'-phosphopantetheine + CO2 [RHEA:16793]
  (R)-4'-phosphopantothenate + L-cysteine + CTP = N-[(R)-4-phosphopantothenoyl]-L-cysteine + CMP + diphosphate + H(+) [RHEA:19397]
Step 4 of 5: pantetheine-phosphate adenylyltransferase (EC 2.7.7.3). Genes: coaD (SAMN06295912_102297, A0A239CN46)
  (R)-4'-phosphopantetheine + ATP + H(+) = 3'-dephospho-CoA + diphosphate [RHEA:19801]
Step 5 of 5: dephospho-CoA kinase (EC 2.7.1.24). Genes: coaE (SAMN06295912_11368, A0A239GUH3)
  3'-dephospho-CoA + ATP = ADP + CoA + H(+) [RHEA:18245]
